Organism: Ananas comosus
Source: MapMan bin assignment (PLAZA 5.0)

Component VPS23 (1):
LOC109727618

Component VPS28 (1):
LOC109712995

Component VPS37 (3):
- Aco004029
- Aco027878
- LOC109709307 (vacuolar protein-sorting-associated protein 37 homolog 1-like)

Auxiliary VPS23-interacting component SH3P2 (4):
LOC109714173, Aco013145, Aco016258, Aco015149

MapMan bin: Vesicle trafficking > endocytic trafficking > ESCRT-mediated sorting > ESCRT-I complex
Identifier: 22.4.1.1
Parent bin: Vesicle trafficking > endocytic trafficking > ESCRT-mediated sorting
Child terms with annotated genes: Vesicle trafficking > endocytic trafficking > ESCRT-mediated sorting > ESCRT-I complex > component VPS23 (1); Vesicle trafficking > endocytic trafficking > ESCRT-mediated sorting > ESCRT-I complex > component VPS28 (1); Vesicle trafficking > endocytic trafficking > ESCRT-mediated sorting > ESCRT-I complex > component VPS37 (3); Vesicle trafficking > endocytic trafficking > ESCRT-mediated sorting > ESCRT-I complex > auxiliary VPS23-interacting component SH3P2 (4)
